Clusters of the STRING functional association network
Organism: Juglans regia

N-Glycan biosynthesis: LOC108979567, LOC108982248, LOC108986356, LOC108987005, LOC108990217, LOC108990228, LOC108991222, LOC108997582, LOC109002931, LOC109005240, LOC109006543, LOC109008165, LOC109008392, LOC109010582, LOC109012141, LOC109012991, LOC109013827, LOC109018722
Dolichyldiphosphatase activity, and Dolichol-phosphate-mannose synthase complex: LOC108979567, LOC108982248, LOC108986356, LOC108991222, LOC108997582, LOC109002931, LOC109005240, LOC109008392, LOC109012991, LOC109013827
Dolichol-phosphate-mannose synthase complex, and Synthesis of dolichyl-phosphate-glucose: LOC108979567, LOC108982248, LOC108986356, LOC109002931, LOC109013827
Oligosaccharide biosynthesis protein Alg14 like, and Mannosyltransferase ALG2: LOC108990217, LOC108990228, LOC109008165, LOC109012141, LOC109018722
ALG3 protein, and Alg9-like mannosyltransferase family: LOC108984119, LOC108986850, LOC108991924, LOC109002243, LOC109003856, LOC109012295, LOC109013415, LOC109016351, LOC109016437, LOC109016718, LOC109021307
Glycosyl transferase, ALG6/ALG8, and GPI mannosyltransferase: LOC108986850, LOC109002243, LOC109003856, LOC109012295, LOC109013415, LOC109016718
Mixed, incl. Conserved hypothetical protein CHP01589, plant, and PQ-loop repeat: LOC108988220, LOC108990348, LOC109000425, LOC109011599, LOC109014291
Mixed, incl. Putative serine esterase (DUF676), and Plant protein 1589 of unknown function (A_thal_3526): LOC108980290, LOC108985905, LOC108990497, LOC108996473, LOC108998847, LOC109002489, LOC109004240, LOC109009457, LOC109010174, LOC109013951, LOC109017971
Putative serine esterase (DUF676), and Plant protein 1589 of unknown function (A_thal_3526): LOC108990497, LOC108998847, LOC109002489, LOC109004240, LOC109009457, LOC109017971
Plant protein 1589 of unknown function (A_thal_3526), and Respiratory chain complex III assembly: LOC108980290, LOC108985905, LOC108996473, LOC109010174, LOC109013951
Mixed, incl. Lipid A metabolic process, and Transmembrane protein TMEM64: LOC108984770, LOC108989961, LOC108990605, LOC108991825, LOC108993600, LOC108993881, LOC109000652, LOC109003990, LOC109004269, LOC109005889, LOC109009805, LOC109010490, LOC109010912, LOC109012948, LOC109013027, LOC109015429, LOC109016879, LOC109018617, LOC109020525
Lipid A metabolic process, and DAHP synthetase I family: LOC108984770, LOC108989961, LOC108990605, LOC108993881, LOC109003990, LOC109009805, LOC109010490, LOC109012948, LOC109013027, LOC109015429, LOC109016879, LOC109020525
Lipid A metabolic process: LOC108984770, LOC108993881, LOC109003990, LOC109009805, LOC109013027, LOC109020525
Mixed, incl. Transmembrane protein TMEM64, and Folate-biopterin transporter: LOC108993600, LOC109000652, LOC109004269, LOC109010912, LOC109018617
Mixed, incl. Thiamine metabolic process, and Vitamin B6 metabolism: LOC108979240, LOC108980983, LOC108981228, LOC108982027, LOC108982353, LOC108982906, LOC108982999, LOC108983031, LOC108983682, LOC108983941, LOC108984153, LOC108984423, LOC108985993, LOC108986184, LOC108986844, LOC108987248, LOC108987671, LOC108988106, LOC108989284, LOC108989598, LOC108989766, LOC108990135, LOC108990709, LOC108990968, LOC108991627, LOC108992699, LOC108993518, LOC108994845, LOC108994951, LOC108995044, LOC108995904, LOC108996372, LOC108999960, LOC109000370, LOC109002194, LOC109003159, LOC109003191, LOC109004697, LOC109004765, LOC109007012, LOC109007741, LOC109007908, LOC109008720, LOC109008771, LOC109009794, LOC109010012, LOC109013111, LOC109013284, LOC109013793, LOC109015234, LOC109015672, LOC109016134, LOC109018541, LOC109019548, LOC109021107, LOC109022013
Thiamine metabolic process, and Vitamin B6 metabolism: LOC108979240, LOC108980983, LOC108981228, LOC108982027, LOC108982906, LOC108982999, LOC108983031, LOC108983682, LOC108984153, LOC108986844, LOC108987248, LOC108988106, LOC108989284, LOC108989598, LOC108989766, LOC108990135, LOC108990968, LOC108992699, LOC108993518, LOC108994845, LOC108994951, LOC108995044, LOC108995904, LOC109000370, LOC109002194, LOC109003159, LOC109007012, LOC109007741, LOC109007908, LOC109008771, LOC109009794, LOC109015234, LOC109015672, LOC109016134, LOC109018541, LOC109021107, LOC109022013
Thiamine metabolic process, and Vitamin B6 metabolism: LOC108979240, LOC108980983, LOC108981228, LOC108982027, LOC108982906, LOC108982999, LOC108983682, LOC108984153, LOC108986844, LOC108988106, LOC108989284, LOC108989598, LOC108989766, LOC108990135, LOC108990968, LOC108992699, LOC108993518, LOC108994845, LOC108995044, LOC108995904, LOC109000370, LOC109002194, LOC109003159, LOC109007012, LOC109007741, LOC109007908, LOC109009794, LOC109015234, LOC109015672, LOC109016134, LOC109021107, LOC109022013
Thiamine metabolic process, and Thiamine transport: LOC108979240, LOC108981228, LOC108983682, LOC108984153, LOC108986844, LOC108990968, LOC108992699, LOC108993518, LOC108994845, LOC108995044, LOC108995904, LOC109000370, LOC109003159, LOC109007012, LOC109007741, LOC109009794, LOC109015234, LOC109015672, LOC109016134, LOC109022013
Thiamine metabolic process: LOC108979240, LOC108981228, LOC108983682, LOC108984153, LOC108986844, LOC108990968, LOC108992699, LOC108993518, LOC108995904, LOC109000370, LOC109003159, LOC109007012, LOC109009794, LOC109015672, LOC109022013
Thiaminase-2/PQQC, and Thiamine diphosphate metabolic process: LOC108979240, LOC108981228, LOC108986844, LOC108995904, LOC109000370, LOC109003159, LOC109007012
Vitamin B6 metabolism: LOC108980983, LOC108982027, LOC108982906, LOC108982999, LOC108988106, LOC108989284, LOC108989598, LOC108989766, LOC108990135, LOC109002194, LOC109007908, LOC109021107
Pyridoxine metabolic process: LOC108982027, LOC108982999, LOC108988106, LOC108989284, LOC108990135, LOC109002194, LOC109021107
SGNH hydrolase-type esterase domain, and charged-tRNA amino acid modification: LOC108983031, LOC108987248, LOC108994951, LOC109008771, LOC109018541
Organellar small ribosomal subunit, and Protein unfolding: LOC108980057, LOC108980411, LOC108982786, LOC108994383, LOC108996852, LOC109001001, LOC109001447, LOC109002223, LOC109010669, LOC109014098, LOC109014423, LOC109016107, LOC109021157
Mixed, incl. Dimeric alpha-beta barrel, and Pyridoxal phosphate homeostasis protein: LOC108982353, LOC108983941, LOC108984423, LOC108985993, LOC108986184, LOC108987671, LOC108990709, LOC108996372, LOC108999960, LOC109003191, LOC109004697, LOC109004765, LOC109008720, LOC109010012, LOC109013111, LOC109013284, LOC109013793, LOC109019548
Mixed, incl. Dimeric alpha-beta barrel, and Pyridoxal phosphate homeostasis protein: LOC108982353, LOC108983941, LOC108984423, LOC108985993, LOC108986184, LOC108987671, LOC108996372, LOC108999960, LOC109008720, LOC109010012, LOC109013111, LOC109013284, LOC109019548
Pyridoxal phosphate homeostasis protein, and Dimeric alpha-beta barrel: LOC108982353, LOC108983941, LOC108984423, LOC108986184, LOC108987671, LOC109008720, LOC109010012, LOC109019548
Nucleoid organization, and Peptidyl-lysine trimethylation: LOC108985993, LOC108996372, LOC108999960, LOC109013111, LOC109013284
Mitochondrial small ribosomal subunit, and Protein unfolding: LOC108980411, LOC108982786, LOC109001001, LOC109002223, LOC109010669
Aldo/keto reductase family, and Hydroxypyruvate reductase activity: LOC108979461, LOC108980244, LOC108980243, LOC108981009, LOC108981010, LOC108981278, LOC108987382, LOC108987451, LOC108987452, LOC108987661, LOC108988628, LOC108988720, LOC108989313, LOC108989494, LOC108989750, LOC108991541, LOC108992975, LOC108995236, LOC108995243, LOC108995246, LOC108995244, LOC109000091, LOC109002660, LOC109002658, LOC109002659, LOC109003368, LOC109003711, LOC109003710, LOC109004859, LOC109005085, LOC109005179, LOC109005653, LOC109005678, LOC109007179, LOC109007688, LOC109007956, LOC109008517, LOC109010015, LOC109010013, LOC109010016, LOC109010959, LOC109015528, LOC109015868, LOC109016165, LOC109016283, LOC109016280, LOC109016636, LOC109016966, LOC109017036, LOC109017790, LOC109018128, LOC109018307, LOC109019385, LOC109019384, LOC109020356, LOC109020922, LOC109021606, LOC109021817
Aldo-keto reductase (NADP) activity, and Hydroxyphenylpyruvate reductase activity: LOC108979461, LOC108980244, LOC108981009, LOC108981010, LOC108981278, LOC108987382, LOC108987451, LOC108987452, LOC108987661, LOC108988628, LOC108988720, LOC108989313, LOC108989494, LOC108995236, LOC108995246, LOC108995244, LOC109002660, LOC109002658, LOC109002659, LOC109003368, LOC109003711, LOC109003710, LOC109004859, LOC109005085, LOC109005179, LOC109007956, LOC109010015, LOC109010013, LOC109010016, LOC109015528, LOC109015868, LOC109016165, LOC109016636, LOC109016966, LOC109017036, LOC109017790, LOC109018128, LOC109018307, LOC109019385, LOC109019384, LOC109020356, LOC109021817
Aldo-keto reductase (NADP) activity: LOC108979461, LOC108981009, LOC108981278, LOC108987382, LOC108987661, LOC108988720, LOC108989313, LOC108995236, LOC108995244, LOC109003368, LOC109004859, LOC109005085, LOC109010013, LOC109010016, LOC109015868, LOC109016165, LOC109016966, LOC109018128, LOC109018307, LOC109019384, LOC109020356
Aldo-keto reductase (NADP) activity: LOC108979461, LOC108981009, LOC108981278, LOC108987382, LOC108988720, LOC108989313, LOC108995236, LOC108995244, LOC109004859, LOC109015868, LOC109018128, LOC109018307
Alcohol dehydrogenase (NADP+) activity: LOC108979461, LOC108981009, LOC108987382, LOC108988720, LOC108989313, LOC109004859, LOC109018307
Alcohol dehydrogenase (NADP+) activity, and NADP-dependent oxidoreductase domain: LOC109003368, LOC109010016, LOC109016165, LOC109019384, LOC109020356
Mixed, incl. Hydroxyphenylpyruvate reductase activity, and Aldo-keto reductase family 4A/B: LOC108980244, LOC108987452, LOC108989494, LOC108995246, LOC109002660, LOC109002658, LOC109002659, LOC109003711, LOC109003710, LOC109005179, LOC109007956, LOC109010015, LOC109015528, LOC109016636, LOC109017036, LOC109017790, LOC109021817
Mixed, incl. Hydroxyphenylpyruvate reductase activity, and Gluconokinase activity: LOC108980244, LOC109002659, LOC109003711, LOC109003710, LOC109005179, LOC109007956, LOC109015528, LOC109016636, LOC109017036, LOC109017790, LOC109021817
Hydroxyphenylpyruvate reductase activity, and Hydroxypyruvate reductase activity: LOC108980244, LOC109002659, LOC109015528, LOC109017036, LOC109017790, LOC109021817
Hydroxyphenylpyruvate reductase activity, and Gluconokinase activity: LOC109003711, LOC109003710, LOC109005179, LOC109007956, LOC109016636
Siderophore metabolic process, and Aldo/keto reductase family: LOC108980243, LOC108989750, LOC108991541, LOC108992975, LOC108995243, LOC109000091, LOC109005653, LOC109005678, LOC109007179, LOC109007688, LOC109008517, LOC109010959, LOC109016283, LOC109016280, LOC109020922, LOC109021606
